Path2Models BMID000000141074: Folate biosynthesis
Organism: Ornithorhynchus anatinus
21 reactions and 10 genes.
The model assigns no subsystems; reactions are grouped by the KEGG pathway of their KEGG reaction, so a group may be only a fragment of its pathway. Arrows are two-way because the pipeline did not curate directions.

- H(+) + NADPH + folate <-> dihydrofolate(2-) + NADP(+) in the intracellular. dihydrofolate:NADP+ oxidoreductase (EC 1.5.1.3), encoded by DHFR.
- H(+) + NADH(2-) + dihydrofolate(2-) <-> (6S)-5,6,7,8-tetrahydrofolate + NAD(+) in the intracellular. 5,6,7,8-tetrahydrofolate:NAD+ oxidoreductase (EC 1.5.1.3), encoded by DHFR.
- H(+) + NADH(2-) + folate <-> dihydrofolate(2-) + NAD(+) in the intracellular. dihydrofolate:NAD+ oxidoreductase (EC 1.5.1.3), encoded by DHFR.
- H(+) + dihydrofolate(2-) + NADPH <-> NADP(+) + (6S)-5,6,7,8-tetrahydrofolate in the intracellular. 5,6,7,8-tetrahydrofolate:NADP+ oxidoreductase (EC 1.5.1.3), encoded by DHFR.
- 2 H(+) + 2 NADPH + folate <-> 2 NADP(+) + (6S)-5,6,7,8-tetrahydrofolate in the intracellular. 5,6,7,8-tetrahydrofolate:NADP+ oxidoreductase (EC 1.5.1.3), encoded by DHFR.
- H(+) + 6-pyruvoyl-5,6,7,8-tetrahydropterin + NADPH <-> 6-lactoyl-5,6,7,8-tetrahydropterin + NADP(+) in the intracellular. 6-Lactoyl-5,6,7,8-tetrahydropterin:NADP+ 2'-oxidoreductase (EC 1.1.1.153, 1.1.1.220), encoded by SPR.
- 5,6,7,8-tetrahydrobiopterin + NADP(+) <-> H(+) + 6-lactoyl-5,6,7,8-tetrahydropterin + NADPH in the intracellular. Tetrahydrobiopterin:NADP+ oxidoreductase (EC 1.1.1.153, 1.1.1.325), encoded by SPR.
- 5,6,7,8-tetrahydrobiopterin + NADP(+) <-> H(+) + D-erythro-7,8-dihydrobiopterin + NADPH in the intracellular. 5,6,7,8-tetrahydrobiopterin:NADP+ oxidoreductase (EC 1.14.16.1, 1.5.1.3, 1.5.1.34), encoded by LOC100074628.
- 5,6,7,8-tetrahydrobiopterin + NAD(+) <-> H(+) + NADH(2-) + D-erythro-7,8-dihydrobiopterin in the intracellular. 5,6,7,8-tetrahydrobiopterin:NAD+ oxidoreductase (EC 1.5.1.34), encoded by LOC100074628.
- 2 H(+) + 2 NADH(2-) + folate <-> (6S)-5,6,7,8-tetrahydrofolate + 2 NAD(+) in the intracellular. 5,6,7,8-tetrahydrofolate:NAD+ oxidoreductase (EC 1.5.1.3), encoded by DHFR.
- ATP + (6S)-5,6,7,8-tetrahydrofolate + L-glutamate <-> a tetrahydrofolate-glutamate + ADP + phosphate in the intracellular. Tetrahydrofolate:L-glutamate gamma-ligase (ADP-forming) (EC 6.3.2.17), encoded by FPGS.
- (6S)-5,6,7,8-tetrahydrofolate + L-glutamate <-> Tetrahydrofolyl-[Glu](n) + H2O in the intracellular. tetrahydropteroyl-poly-gamma-glutamate gamma-glutamylhydrolase (EC 3.4.19.9), encoded by GGH.
- Tetrahydrofolyl-[Glu](n) + ATP + L-glutamate <-> Tetrahydrofolyl-[Glu](n) + ADP + phosphate in the intracellular. Tetrahydrofolyl-[Glu](n):L-glutamate gamma-ligase (ADP-forming) (EC 6.3.2.17), encoded by FPGS.
- H(+) + dihydrofolate(2-) + ADP + phosphate <-> ATP + L-glutamate + 7,8-dihydropteroate in the intracellular. 7,8-dihydropteroate:L-glutamate ligase (ADP-forming) (EC 6.3.2.12, 6.3.2.17), encoded by FPGS.
- H(+) + H2O + 7,8-dihydroneopterin 3'-triphosphate(4-) <-> 2,5-Diamino-6-(5'-triphosphoryl-3',4'-trihydroxy-2'-oxopentyl)- amino-4-oxopyrimidine in the intracellular. 2-Amino-4-hydroxy-6-(erythro-1,2,3-trihydroxypropyl) dihydropteridine triphosphate hydrolase (EC 3.5.4.16), encoded by GCH1.
- H(+) + triaminopyrimidine triphosphate <-> 2,5-Diamino-6-(5'-triphosphoryl-3',4'-trihydroxy-2'-oxopentyl)- amino-4-oxopyrimidine in the intracellular. 2,5-Diaminopyrimidine nucleoside triphosphate mutase (EC 3.5.4.16), encoded by GCH1.
- H(+) + H2O + GTP <-> Formamidopyrimidine nucleoside triphosphate in the intracellular. GTP 8,9-hydrolase (EC 3.5.4.16), encoded by GCH1.
- H2O + Formamidopyrimidine nucleoside triphosphate <-> 2 H(+) + formate + triaminopyrimidine triphosphate in the intracellular. formamidopyrimidine nucleoside triphosphate amidohydrolase (EC 3.5.4.16), encoded by GCH1.
- 3 H2O + 7,8-dihydroneopterin 3'-triphosphate(4-) <-> 2 H(+) + 3 phosphate + 7,8-dihydroneopterin in the intracellular. 2-Amino-4-hydroxy-6-(erythro-1,2,3-trihydroxypropyl) dihydropteridine triphosphate phosphohydrolase (alkaline optimum) (EC 3.1.3.1), encoded by 100089749.
- H2O + GTP <-> diphosphate(3-) + cyclic pyranopterin monophosphate hydrate in the intracellular. GTP 8,9-lyase (cyclic pyranopterin monophosphate-forming) (EC 4.1.99.18), encoded by MOCS1.
- cyclic pyranopterin monophosphate hydrate + 2 a sulfur acceptor <-> Molybdopterin in the intracellular. R09395, encoded by MOCS2 or LOC100076267.